Purine metabolism - Klebsiella grimontii
KEGG pathway kgr00230
Organism: Klebsiella grimontii (Prokaryotes > Bacteria > Enterobacteria > Klebsiella)
The steps and any description are KEGG's general ones. This genome's genes are matched to them by orthology.
Class: Metabolism > Nucleotide metabolism

## De novo purine biosynthesis, PRPP + glutamine => IMP (module M00048, complete in this genome)
1. 5-Phospho-alpha-D-ribose 1-diphosphate + L-Glutamine => 5-Phosphoribosylamine. 5-Phosphoribosylamine + Diphosphate + L-Glutamate <=> L-Glutamine + 5-Phospho-alpha-D-ribose 1-diphosphate + H2O (R01072, EC 2.4.2.14). Catalysed by amidophosphoribosyltransferase: purF (JJJ10_07995).
2. 5-Phosphoribosylamine => 5'-Phosphoribosylglycinamide. ATP + 5-Phosphoribosylamine + Glycine <=> ADP + Orthophosphate + 5'-Phosphoribosylglycinamide (R04144, EC 6.3.4.13). Catalysed by phosphoribosylamine---glycine ligase: purD (JJJ10_26230).
3. 5'-Phosphoribosylglycinamide => 5'-Phosphoribosyl-N-formylglycinamide. 10-Formyltetrahydrofolate + 5'-Phosphoribosylglycinamide <=> Tetrahydrofolate + 5'-Phosphoribosyl-N-formylglycinamide (R04325, EC 2.1.2.2). Catalysed by phosphoribosylglycinamide formyltransferase 1: purN (JJJ10_07380). Alternatively: Formate + ATP + 5'-Phosphoribosylglycinamide <=> ADP + Orthophosphate + 5'-Phosphoribosyl-N-formylglycinamide (R06974, EC 6.3.1.21). Catalysed by phosphoribosylglycinamide formyltransferase 2: purT (JJJ10_10925).
4. 5'-Phosphoribosyl-N-formylglycinamide => 2-(Formamido)-N1-(5'-phosphoribosyl)acetamidine. ATP + 5'-Phosphoribosyl-N-formylglycinamide + L-Glutamine + H2O <=> ADP + Orthophosphate + 2-(Formamido)-N1-(5'-phosphoribosyl)acetamidine + L-Glutamate (R04463, EC 6.3.5.3). Catalysed by phosphoribosylformylglycinamidine synthase: purL (JJJ10_07095).
5. 2-(Formamido)-N1-(5'-phosphoribosyl)acetamidine => Aminoimidazole ribotide. ATP + 2-(Formamido)-N1-(5'-phosphoribosyl)acetamidine <=> ADP + Orthophosphate + Aminoimidazole ribotide (R04208, EC 6.3.3.1). Catalysed by phosphoribosylformylglycinamidine cyclo-ligase: purM (JJJ10_07385).
6. Aminoimidazole ribotide => 5-Carboxyamino-1-(5-phospho-D-ribosyl)imidazole. ATP + Aminoimidazole ribotide + HCO3- <=> ADP + Orthophosphate + 5-Carboxyamino-1-(5-phospho-D-ribosyl)imidazole (R07404, EC 6.3.4.18). Catalysed by 5-(carboxyamino)imidazole ribonucleotide synthase: purK (JJJ10_20930).
7. 5-Carboxyamino-1-(5-phospho-D-ribosyl)imidazole <=> 1-(5-Phospho-D-ribosyl)-5-amino-4-imidazolecarboxylate (R07405, EC 5.4.99.18). Catalysed by 5-(carboxyamino)imidazole ribonucleotide mutase: purE (JJJ10_20925).
8. 1-(5-Phospho-D-ribosyl)-5-amino-4-imidazolecarboxylate <=> 1-(5'-Phosphoribosyl)-5-amino-4-(N-succinocarboxamide)-imidazole. ATP + 1-(5-Phospho-D-ribosyl)-5-amino-4-imidazolecarboxylate + L-Aspartate <=> ADP + Orthophosphate + 1-(5'-Phosphoribosyl)-5-amino-4-(N-succinocarboxamide)-imidazole (R04591, EC 6.3.2.6). Catalysed by phosphoribosylaminoimidazole-succinocarboxamide synthase: purC (JJJ10_07450).
9. 1-(5'-Phosphoribosyl)-5-amino-4-(N-succinocarboxamide)-imidazole <=> 1-(5'-Phosphoribosyl)-5-amino-4-imidazolecarboxamide. 1-(5'-Phosphoribosyl)-5-amino-4-(N-succinocarboxamide)-imidazole <=> Fumarate + 1-(5'-Phosphoribosyl)-5-amino-4-imidazolecarboxamide (R04559, EC 4.3.2.2). Catalysed by adenylosuccinate lyase: purB (JJJ10_17000).
10. 1-(5'-Phosphoribosyl)-5-amino-4-imidazolecarboxamide => 1-(5'-Phosphoribosyl)-5-formamido-4-imidazolecarboxamide. 10-Formyltetrahydrofolate + 1-(5'-Phosphoribosyl)-5-amino-4-imidazolecarboxamide <=> Tetrahydrofolate + 1-(5'-Phosphoribosyl)-5-formamido-4-imidazolecarboxamide (R04560, EC 2.1.2.3). Catalysed by phosphoribosylaminoimidazolecarboxamide formyltransferase / IMP cyclohydrolase: purH (JJJ10_26225).
11. 1-(5'-Phosphoribosyl)-5-formamido-4-imidazolecarboxamide <=> IMP. IMP + H2O <=> 1-(5'-Phosphoribosyl)-5-formamido-4-imidazolecarboxamide (R01127, EC 3.5.4.10). Catalysed by phosphoribosylaminoimidazolecarboxamide formyltransferase / IMP cyclohydrolase: purH.

## Guanine ribonucleotide biosynthesis, IMP => GDP,GTP (module M00050, complete in this genome)
1. IMP => Xanthosine 5'-phosphate. IMP + NAD+ + H2O <=> Xanthosine 5'-phosphate + NADH + H+ (R01130, EC 1.1.1.205). Catalysed by IMP dehydrogenase: guaB (JJJ10_07320).
2. Xanthosine 5'-phosphate => GMP. ATP + Xanthosine 5'-phosphate + Ammonia <=> AMP + Diphosphate + GMP (R01230, EC 6.3.5.2). Catalysed by GMP synthase (glutamine-hydrolysing): guaA (JJJ10_07325), JJJ10_07665, JJJ10_14370. Alternatively: ATP + Xanthosine 5'-phosphate + L-Glutamine + H2O <=> AMP + Diphosphate + GMP + L-Glutamate (R01231, EC 6.3.5.2). Catalysed by GMP synthase (glutamine-hydrolysing): guaA, JJJ10_07665, JJJ10_14370.
3. GMP <=> GDP. ATP + GMP <=> ADP + GDP (R00332, EC 2.7.4.8). Catalysed by guanylate kinase: gmk (JJJ10_00640).
4. GDP <=> GTP. ATP + GDP <=> ADP + GTP (R00330, EC 2.7.4.6). Catalysed by nucleoside-diphosphate kinase: ndk (JJJ10_07250).

## Adenine ribonucleotide biosynthesis, IMP => ADP,ATP (module M00049, complete in this genome)
1. IMP => N6-(1,2-Dicarboxyethyl)-AMP. GTP + IMP + L-Aspartate <=> GDP + Orthophosphate + N6-(1,2-Dicarboxyethyl)-AMP (R01135, EC 6.3.4.4). Catalysed by adenylosuccinate synthase: JJJ10_25300.
2. N6-(1,2-Dicarboxyethyl)-AMP => AMP. N6-(1,2-Dicarboxyethyl)-AMP <=> Fumarate + AMP (R01083, EC 4.3.2.2). Catalysed by adenylosuccinate lyase: purB.
3. AMP <=> ADP. ATP + AMP <=> 2 ADP (R00127, EC 2.7.4.3). Catalysed by adenylate kinase: adk (JJJ10_21165).
4. ADP <=> ATP. ATP + NDP <=> ADP + Nucleoside triphosphate (R00331, EC 2.7.4.6). Catalysed by nucleoside-diphosphate kinase: ndk.

## Deoxyribonucleotide biosynthesis, ADP/GDP/CDP/UDP => dATP/dGTP/dCTP/dUTP (module M00053, complete in this genome)
1. ADP => dADP. dADP + Thioredoxin disulfide + H2O <=> Thioredoxin + ADP (R02017, EC 1.17.4.1). Catalysed by ribonucleoside-diphosphate reductase alpha chain: nrdE (JJJ10_06525), nrdA (JJJ10_08400); ribonucleoside-diphosphate reductase beta chain: nrdF (JJJ10_06520), nrdB (JJJ10_08395).
2. dADP <=> dATP. ATP + dADP <=> ADP + dATP (R01137, EC 2.7.4.6). Catalysed by nucleoside-diphosphate kinase: ndk.
3. New starting compound: GDP => dGDP. dGDP + Thioredoxin disulfide + H2O <=> GDP + Thioredoxin (R02019, EC 1.17.4.1). Catalysed by ribonucleoside-diphosphate reductase alpha chain: nrdE, nrdA; ribonucleoside-diphosphate reductase beta chain: nrdF, nrdB.
4. dGDP <=> dGTP. ATP + dGDP <=> ADP + dGTP (R01857, EC 2.7.4.6). Catalysed by nucleoside-diphosphate kinase: ndk.
5. New starting compound: CDP => dCDP. dCDP + Thioredoxin disulfide + H2O <=> Thioredoxin + CDP (R02024, EC 1.17.4.1). Catalysed by ribonucleoside-diphosphate reductase alpha chain: nrdE, nrdA; ribonucleoside-diphosphate reductase beta chain: nrdF, nrdB.
6. dCDP => dCTP. ATP + dCDP <=> ADP + dCTP (R02326, EC 2.7.4.6). Catalysed by nucleoside-diphosphate kinase: ndk.
7. New starting compound: UDP => dUDP. dUDP + Thioredoxin disulfide + H2O <=> Thioredoxin + UDP (R02018, EC 1.17.4.1). Catalysed by ribonucleoside-diphosphate reductase alpha chain: nrdE, nrdA; ribonucleoside-diphosphate reductase beta chain: nrdF, nrdB.
8. dUDP => dUTP. ATP + dUDP <=> ADP + dUTP (R02331, EC 2.7.4.6). Catalysed by nucleoside-diphosphate kinase: ndk.

## Purine degradation, xanthine => urea (module M00546, partly present)
1. Xanthine => Urate. Reaction R02103 or R02107. No gene is listed for this step.
2. Urate => 5-Hydroxyisourate. Urate + NADH + H+ + Oxygen <=> 5-Hydroxyisourate + NAD+ + H2O (R09514, EC 1.14.13.113). Catalysed by FAD-dependent urate hydroxylase: hpxO (JJJ10_17800).
3. 5-Hydroxyisourate => 5-Hydroxy-2-oxo-4-ureido-2,5-dihydro-1H-imidazole-5-carboxylate. 5-Hydroxyisourate + H2O <=> 5-Hydroxy-2-oxo-4-ureido-2,5-dihydro-1H-imidazole-5-carboxylate (R06601, EC 3.5.2.17). Catalysed by 5-hydroxyisourate hydrolase: uraH (JJJ10_11420), uraH (JJJ10_17785).
4. 5-Hydroxy-2-oxo-4-ureido-2,5-dihydro-1H-imidazole-5-carboxylate => (S)-Allantoin. 5-Hydroxy-2-oxo-4-ureido-2,5-dihydro-1H-imidazole-5-carboxylate <=> (S)-Allantoin + CO2 (R06604, EC 4.1.1.97). Catalysed by 2-oxo-4-hydroxy-4-carboxy-5-ureidoimidazoline decarboxylase: uraD (JJJ10_17790).
5. (S)-Allantoin <=> Allantoate. (S)-Allantoin + H2O <=> Allantoate (R02425, EC 3.5.2.5). Catalysed by allantoinase: allB (JJJ10_20980); allantoinase: puuE (JJJ10_17760).
6. Allantoate <=> Urea. Reaction R02422. No gene is listed for this step.

## Adenine ribonucleotide degradation, AMP => Urate (module M00958, partly present)
1. AMP => IMP. Reaction R00181. No gene is listed for this step.
2. IMP => Inosine. IMP + H2O <=> Inosine + Orthophosphate (R01126, EC 3.1.3.5, 3.1.3.-). Catalysed by 5'-nucleotidase: JJJ10_19855; 5'/3'-nucleotidase: surE (JJJ10_05930), surE (JJJ10_24580); 5'-nucleotidase / UDP-sugar diphosphatase: JJJ10_21140; GMP/IMP 5'-nucleotidase: yrfG (JJJ10_01905).
3. From the substrate of step 1: AMP => Adenosine. AMP + H2O <=> Adenosine + Orthophosphate (R00183, EC 3.1.3.5). Catalysed by 5'-nucleotidase: JJJ10_19855; 5'/3'-nucleotidase: surE; 5'-nucleotidase / UDP-sugar diphosphatase: JJJ10_21140.
4. Adenosine => Inosine. Adenosine + H2O <=> Inosine + Ammonia (R01560, EC 3.5.4.4). Catalysed by adenosine deaminase: add (JJJ10_12730); purine-nucleoside/S-methyl-5'-thioadenosine phosphorylase / adenosine deaminase: pgeF (JJJ10_06920), JJJ10_12090.
5. Inosine <=> Hypoxanthine. Inosine + Orthophosphate <=> Hypoxanthine + alpha-D-Ribose 1-phosphate (R01863, EC 2.4.2.1). Catalysed by purine-nucleoside phosphorylase: xapA (JJJ10_07735); purine-nucleoside phosphorylase: deoD (JJJ10_23935); purine-nucleoside/S-methyl-5'-thioadenosine phosphorylase / adenosine deaminase: pgeF, JJJ10_12090; purine/pyrimidine-nucleoside phosphorylase: ppnP (JJJ10_21790).
6. Hypoxanthine => Xanthine. Reaction R01768 or R01769. No gene is listed for this step.
7. Xanthine => Urate. Reaction R02103 or R02107. No gene is listed for this step.

## Guanine ribonucleotide degradation, GMP => Urate (module M00959, partly present)
1. GMP => Guanosine. GMP + H2O <=> Guanosine + Orthophosphate (R01227, EC 3.1.3.5, 3.1.3.-). Catalysed by 5'-nucleotidase: JJJ10_19855; 5'/3'-nucleotidase: surE; 5'-nucleotidase / UDP-sugar diphosphatase: JJJ10_21140; GMP/IMP 5'-nucleotidase: yrfG.
2. Guanosine <=> Guanine. Guanosine + Orthophosphate <=> Guanine + alpha-D-Ribose 1-phosphate (R02147, EC 2.4.2.1). Catalysed by purine-nucleoside phosphorylase: xapA; purine-nucleoside phosphorylase: deoD; purine-nucleoside/S-methyl-5'-thioadenosine phosphorylase / adenosine deaminase: pgeF, JJJ10_12090; purine/pyrimidine-nucleoside phosphorylase: ppnP.
3. Guanine => Xanthine. Guanine + H2O <=> Xanthine + Ammonia (R01676, EC 3.5.4.3). Catalysed by guanine deaminase: guaD (JJJ10_17780).
4. Xanthine => Urate. Reaction R02103 or R02107. No gene is listed for this step.

## Further reactions
- D-Ribose 5-phosphate => 5-Phospho-alpha-D-ribose 1-diphosphate. ATP + D-Ribose 5-phosphate <=> AMP + 5-Phospho-alpha-D-ribose 1-diphosphate (R01049, EC 2.7.6.1). Catalysed by ribose-phosphate pyrophosphokinase: JJJ10_02075, prs (JJJ10_11540).
- 1-(5'-Phosphoribosyl)-5-amino-4-imidazolecarboxamide <=> 5-Amino-4-imidazolecarboxyamide. 1-(5'-Phosphoribosyl)-5-amino-4-imidazolecarboxamide + Diphosphate <=> 5-Amino-4-imidazolecarboxyamide + 5-Phospho-alpha-D-ribose 1-diphosphate (R04378, EC 2.4.2.7). Catalysed by adenine phosphoribosyltransferase: apt (JJJ10_21190).
- AMP => Adenine. AMP + H2O <=> Adenine + D-Ribose 5-phosphate (R00182, EC 3.2.2.4). Catalysed by AMP nucleosidase: JJJ10_10180; pyrimidine/purine-5'-nucleotide nucleosidase: JJJ10_05730.
- Adenine => Hypoxanthine. Adenine + H2O <=> Hypoxanthine + Ammonia (R01244, EC 3.5.4.2). Catalysed by adenine deaminase: JJJ10_08930.
- Hypoxanthine => IMP. IMP + Diphosphate <=> Hypoxanthine + 5-Phospho-alpha-D-ribose 1-diphosphate (R01132, EC 2.4.2.8). Catalysed by hypoxanthine phosphoribosyltransferase: hpt (JJJ10_23130).
- Adenine <=> Deoxyadenosine. Deoxyadenosine + Orthophosphate <=> Adenine + 2-Deoxy-D-ribose 1-phosphate (R02557, EC 2.4.2.1). Catalysed by purine-nucleoside phosphorylase: xapA; purine-nucleoside phosphorylase: deoD.
- dAMP <=> dADP. ATP + dAMP <=> ADP + dADP (R01547, EC 2.7.4.3). Catalysed by adenylate kinase: adk.
- dAMP <=> Deoxyadenosine. dAMP + H2O <=> Deoxyadenosine + Orthophosphate (R02088, EC 3.1.3.5, 3.1.3.89). Catalysed by 5'-nucleotidase: JJJ10_19855; 5'/3'-nucleotidase: surE; 5'-deoxynucleotidase: yfbR (JJJ10_08135); 5'-nucleotidase / UDP-sugar diphosphatase: JJJ10_21140.
- Deoxyadenosine => Deoxyinosine. Deoxyadenosine + H2O <=> Deoxyinosine + Ammonia (R02556, EC 3.5.4.4). Catalysed by adenosine deaminase: add.
- Deoxyinosine <=> Hypoxanthine. Deoxyinosine + Orthophosphate <=> Hypoxanthine + 2-Deoxy-D-ribose 1-phosphate (R02748, EC 2.4.2.1). Catalysed by purine-nucleoside phosphorylase: xapA; purine-nucleoside phosphorylase: deoD.
- AMP <=> Adenine. AMP + Diphosphate <=> Adenine + 5-Phospho-alpha-D-ribose 1-diphosphate (R00190, EC 2.4.2.7). Catalysed by adenine phosphoribosyltransferase: apt.
- Inosine <=> IMP. ATP + Inosine <=> ADP + IMP (R01131, EC 2.7.1.73). Catalysed by inosine kinase: JJJ10_21155.
- Adenosine <=> Adenine. Adenosine + Orthophosphate <=> Adenine + alpha-D-Ribose 1-phosphate (R01561, EC 2.4.2.1). Catalysed by purine-nucleoside phosphorylase: xapA; purine-nucleoside phosphorylase: deoD; purine-nucleoside/S-methyl-5'-thioadenosine phosphorylase / adenosine deaminase: pgeF, JJJ10_12090; purine/pyrimidine-nucleoside phosphorylase: ppnP.
- Xanthine => Xanthosine 5'-phosphate. Xanthosine 5'-phosphate + Diphosphate <=> Xanthine + 5-Phospho-alpha-D-ribose 1-diphosphate (R02142, EC 2.4.2.22, 2.4.2.8). Catalysed by hypoxanthine phosphoribosyltransferase: hpt; xanthine phosphoribosyltransferase: gpt (JJJ10_22555).
- Xanthosine 5'-phosphate => Xanthosine. Xanthosine 5'-phosphate + H2O <=> Xanthosine + Orthophosphate (R02719, EC 3.1.3.5). Catalysed by 5'-nucleotidase: JJJ10_19855; 5'/3'-nucleotidase: surE; 5'-nucleotidase / UDP-sugar diphosphatase: JJJ10_21140.
- Xanthosine <=> Xanthine. Xanthosine + Orthophosphate <=> Xanthine + alpha-D-Ribose 1-phosphate (R02297, EC 2.4.2.1). Catalysed by purine-nucleoside phosphorylase: xapA; purine-nucleoside phosphorylase: deoD; purine/pyrimidine-nucleoside phosphorylase: ppnP.
- (S)-Allantoin <=> (R)(-)-Allantoin (R03925, EC 5.1.99.3). Catalysed by allantoin racemase: hpxA (JJJ10_17765).
- Allantoate => (S)-Ureidoglycine. Allantoate + H2O <=> (S)-Ureidoglycine + Ammonia + CO2 (R02423, EC 3.5.3.9). Catalysed by allantoate deiminase: hpxK (JJJ10_17705), allC (JJJ10_20960).
- (S)-Ureidoglycine => (S)-Ureidoglycolate. (S)-Ureidoglycine + H2O <=> (S)-Ureidoglycolate + Ammonia (R05554, EC 3.5.3.26). Catalysed by (S)-ureidoglycine aminohydrolase: allE (JJJ10_20965).
- (S)-Ureidoglycolate <=> Urea + Glyoxylate. (S)-Ureidoglycolate <=> Glyoxylate + Urea (R00776, EC 4.3.2.3). Catalysed by ureidoglycolate lyase: allA (JJJ10_21015).
- Urea => HCO3- + Ammonia. Urea + 2 H2O <=> HCO3- + 2 Ammonia (R13420, EC 3.5.1.5). Catalysed by urease subunit alpha: ureC (JJJ10_03455); urease subunit beta: JJJ10_03460; urease subunit gamma: JJJ10_03465.
- (S)-Ureidoglycolate => Oxalureate. (S)-Ureidoglycolate + NAD+ <=> Oxalureate + NADH + H+ (R02935, EC 1.1.1.350). Catalysed by ureidoglycolate dehydrogenase (NAD+): allD (JJJ10_20955).
- Oxalureate => Oxamate + Carbamoyl phosphate. Carbamoyl phosphate + Oxamate <=> Orthophosphate + Oxalureate (R02937, EC 2.1.3.5). Catalysed by oxamate carbamoyltransferase: JJJ10_17750; oxamate carbamoyltransferase subunit AllF: JJJ10_20950; oxamate carbamoyltransferase subunit AllG: JJJ10_20945; oxamate carbamoyltransferase subunit AllH: JJJ10_20940.
- Carbamoyl phosphate => HCO3- + Ammonia. ATP + Ammonia + HCO3- <=> ADP + Carbamoyl phosphate + H2O (R00150, EC 2.7.2.2). Catalysed by carbamate kinase: arcC (JJJ10_11485), JJJ10_20935.
- Oxamate => Oxalate + Ammonia. Oxamate + H2O <=> Oxalate + Ammonia (R11617, EC 3.5.1.126). Catalysed by oxamate amidohydrolase: hpxW (JJJ10_17740).
- (S)-Ureidoglycolate => Oxalureate. (S)-Ureidoglycolate + NADP+ <=> Oxalureate + NADPH + H+ (R02936, EC 1.1.1.154). Catalysed by ureidoglycolate dehydrogenase (NAD+): allD.
- (S)-Ureidoglycine => Glycine + Oxalureate. (S)-Ureidoglycine + Glyoxylate <=> Glycine + Oxalureate (R10908, EC 2.6.1.112). Catalysed by (S)-ureidoglycine---glyoxylate transaminase: JJJ10_17710.
- P1,P4-Bis(5'-adenosyl)tetraphosphate => ADP. P1,P4-Bis(5'-adenosyl)tetraphosphate + H2O <=> 2 ADP (R00125, EC 3.6.1.41). Catalysed by bis(5'-nucleosyl)-tetraphosphatase (symmetrical): apaH (JJJ10_23575).
- ATP => AMP. ATP + H2O <=> AMP + Diphosphate (R00087, EC 3.6.1.9). Catalysed by nucleoside triphosphate diphosphatase: mazG (JJJ10_05795).
- ATP => 3',5'-Cyclic AMP. ATP <=> 3',5'-Cyclic AMP + Diphosphate (R00089, EC 4.6.1.1). Catalysed by adenylate cyclase, class 1: cyaA (JJJ10_26645).
- 3',5'-Cyclic AMP => AMP. 3',5'-Cyclic AMP + H2O <=> AMP (R00191, EC 3.1.4.53). Catalysed by 3',5'-cyclic-AMP phosphodiesterase: cpdA (JJJ10_03585), JJJ10_24760.
- ATP => dATP. ATP + Formate <=> dATP + CO2 + H2O (R11634, EC 1.1.98.6). Catalysed by ribonucleoside-triphosphate reductase (formate): nrdD (JJJ10_24940).
- GMP => IMP. IMP + Ammonia + NADP+ <=> GMP + NADPH + H+ (R01134, EC 1.7.1.7). Catalysed by GMP reductase: JJJ10_23260.
- GMP <=> Guanosine. ATP + Guanosine <=> ADP + GMP (R01228, EC 2.7.1.73). Catalysed by inosine kinase: JJJ10_21155.
- Guanine => GMP. GMP + Diphosphate <=> Guanine + 5-Phospho-alpha-D-ribose 1-diphosphate (R01229, EC 2.4.2.22, 2.4.2.8). Catalysed by hypoxanthine phosphoribosyltransferase: hpt; xanthine phosphoribosyltransferase: gpt.
- dGTP => dGMP. dGTP + H2O <=> dGMP + Diphosphate (R01855, EC 3.6.1.-). Catalysed by XTP/dITP diphosphohydrolase: JJJ10_04460.
- dGMP <=> Deoxyguanosine. dGMP + H2O <=> Deoxyguanosine + Orthophosphate (R01968, EC 3.1.3.5, 3.1.3.89). Catalysed by 5'-nucleotidase: JJJ10_19855; 5'/3'-nucleotidase: surE; 5'-deoxynucleotidase: yfbR; 5'-nucleotidase / UDP-sugar diphosphatase: JJJ10_21140.
- dGMP <=> dGDP. ATP + dGMP <=> ADP + dGDP (R02090, EC 2.7.4.8). Catalysed by guanylate kinase: gmk.
- N6-Succino-2-amino-2'-deoxyadenylate => dZMP. N6-Succino-2-amino-2'-deoxyadenylate <=> dZMP + Fumarate (R12851, EC 4.3.2.2). Catalysed by adenylosuccinate lyase: purB.
- dZMP => dZDP. dZMP + ATP <=> dZDP + ADP (R12852, EC 2.7.4.8). Catalysed by guanylate kinase: gmk.
- dZDP => dZTP. dZDP + ATP <=> dZTP + ADP (R12853, EC 2.7.4.6). Catalysed by nucleoside-diphosphate kinase: ndk.
- Deoxyguanosine <=> Guanine. Deoxyguanosine + Orthophosphate <=> Guanine + 2-Deoxy-D-ribose 1-phosphate (R01969, EC 2.4.2.1). Catalysed by purine-nucleoside phosphorylase: xapA; purine-nucleoside phosphorylase: deoD.
- dGTP => Deoxyguanosine. dGTP + H2O <=> Deoxyguanosine + Triphosphate (R01856, EC 3.1.5.1). Catalysed by dGTPase: dgt (JJJ10_22915).
- GTP => GMP. GTP + H2O <=> GMP + Diphosphate (R00426, EC 3.6.1.9). Catalysed by nucleoside triphosphate diphosphatase: mazG.
- GTP => Guanosine 3'-diphosphate 5'-triphosphate. ATP + GTP <=> AMP + Guanosine 3'-diphosphate 5'-triphosphate (R00429, EC 2.7.6.5). Catalysed by GTP pyrophosphokinase: relA (JJJ10_05790); GTP diphosphokinase / guanosine-3',5'-bis(diphosphate) 3'-diphosphatase: spoT (JJJ10_00630).
- Guanosine 3'-diphosphate 5'-triphosphate <=> Guanosine 3',5'-bis(diphosphate). Guanosine 3'-diphosphate 5'-triphosphate + H2O <=> Guanosine 3',5'-bis(diphosphate) + Orthophosphate (R03409, EC 3.6.1.11, 3.6.1.40). Catalysed by exopolyphosphatase / guanosine-5'-triphosphate,3'-diphosphate pyrophosphatase: ppx (JJJ10_07350), gppA (JJJ10_26770).
- Guanosine 3',5'-bis(diphosphate) <=> GDP. Guanosine 3',5'-bis(diphosphate) + H2O <=> GDP + Diphosphate (R00336, EC 3.1.7.2). Catalysed by GTP diphosphokinase / guanosine-3',5'-bis(diphosphate) 3'-diphosphatase: spoT.
- GTP => 3',5'-Cyclic GMP. GTP <=> 3',5'-Cyclic GMP + Diphosphate (R00434, EC 4.6.1.1). Catalysed by adenylate cyclase, class 1: cyaA.
- GTP => dGTP. GTP + Formate <=> dGTP + CO2 + H2O (R11633, EC 1.1.98.6). Catalysed by ribonucleoside-triphosphate reductase (formate): nrdD.
- ITP => IDP. ITP + H2O <=> IDP + Orthophosphate (R00719, EC 3.6.1.73). Catalysed by inosine/xanthosine triphosphatase: yjjX (JJJ10_23890).
- IDP <=> ITP. ATP + IDP <=> ADP + ITP (R00722, EC 2.7.4.6). Catalysed by nucleoside-diphosphate kinase: ndk.
- ITP => IMP. ITP + H2O <=> IMP + Diphosphate (R00720, EC 3.6.1.66). Catalysed by XTP/dITP diphosphohydrolase: JJJ10_04460; nucleoside triphosphate diphosphatase: mazG.
- ADP-ribose => D-Ribose 5-phosphate. ADP-ribose + H2O <=> AMP + D-Ribose 5-phosphate (R01054, EC 3.6.1.13, 3.6.1.-). Catalysed by ADP-ribose diphosphatase: JJJ10_00340, nudF (JJJ10_03575); ADP compounds hydrolase: nudE (JJJ10_01915).
- alpha-D-Ribose 1-phosphate <=> D-Ribose 5-phosphate (R01057, EC 5.4.2.2, 5.4.2.7). Catalysed by phosphoglucomutase: pgm (JJJ10_19770); phosphopentomutase: deoB (JJJ10_23940).
- XTP => Xanthosine 5'-phosphate. XTP + H2O <=> Xanthosine 5'-phosphate + Diphosphate (R02720, EC 3.6.1.66). Catalysed by XTP/dITP diphosphohydrolase: JJJ10_04460.
- dIDP <=> dITP. ATP + dIDP <=> ADP + dITP (R03530, EC 2.7.4.6). Catalysed by nucleoside-diphosphate kinase: ndk.
- dITP => 2'-Deoxyinosine 5'-phosphate. dITP + H2O <=> 2'-Deoxyinosine 5'-phosphate + Diphosphate (R03531, EC 3.6.1.66). Catalysed by XTP/dITP diphosphohydrolase: JJJ10_04460.
- 2',3'-Cyclic AMP => 3'-AMP. 2',3'-Cyclic AMP + H2O <=> 3'-AMP (R03537, EC 3.1.4.16). Catalysed by 2',3'-cyclic-nucleotide 2'-phosphodiesterase / 3'-nucleotidase: JJJ10_25140.
- 3'-AMP => Adenosine. 3'-AMP + H2O <=> Adenosine + Orthophosphate (R01562, EC 3.1.3.6). Catalysed by 2',3'-cyclic-nucleotide 2'-phosphodiesterase / 3'-nucleotidase: JJJ10_25140; 5'/3'-nucleotidase: surE.
- 2',3'-Cyclic GMP => Guanosine 3'-phosphate. 2',3'-Cyclic GMP + H2O <=> Guanosine 3'-phosphate (R05135, EC 3.1.4.16). Catalysed by 2',3'-cyclic-nucleotide 2'-phosphodiesterase / 3'-nucleotidase: JJJ10_25140.
- Guanosine 3'-phosphate => Guanosine. Guanosine 3'-phosphate + H2O <=> Guanosine + Orthophosphate (R02148, EC 3.1.3.6). Catalysed by 2',3'-cyclic-nucleotide 2'-phosphodiesterase / 3'-nucleotidase: JJJ10_25140; 5'/3'-nucleotidase: surE.
- Sulfate => Adenylyl sulfate. ATP + Sulfate <=> Diphosphate + Adenylyl sulfate (R00529, EC 2.7.7.4). Catalysed by sulfate adenylyltransferase subunit 1: cysN (JJJ10_05895); sulfate adenylyltransferase subunit 2: cysD (JJJ10_05890).
- Adenylyl sulfate => 3'-Phosphoadenylyl sulfate. ATP + Adenylyl sulfate <=> ADP + 3'-Phosphoadenylyl sulfate (R00509, EC 2.7.1.25). Catalysed by adenylylsulfate kinase: cysC (JJJ10_05900).

## Modules complete in this genome
- De novo purine biosynthesis, PRPP + glutamine => IMP (M00048)
- Adenine ribonucleotide biosynthesis, IMP => ADP,ATP (M00049)
- Guanine ribonucleotide biosynthesis, IMP => GDP,GTP (M00050)
- Deoxyribonucleotide biosynthesis, ADP/GDP/CDP/UDP => dATP/dGTP/dCTP/dUTP (M00053)
- PRPP biosynthesis, ribose-5P => PRPP (M00005)
